One subsystem of Chlorella Ohadii GEM (fayazsoleymani/c_ohadii_GEM), a genome-scale metabolic model of Chlorella ohadii: 4 reactions and 6 genes.
The model file names no subsystems; reactions are grouped by the subsystem or pathway that their identifiers have in BiGG, VMH, KEGG or MetaCyc, so a group may be only a fragment of its pathway.

- L-citrulline + ATP + L-aspartate → L-arginino-succinate + H+ + AMP + diphosphate in the chloroplast. arginosuccinate synthetase;argininosuccinate synthase (EC 6.3.4.5), encoded by KAI7836328.1 or KAI7836327.1. KEGG R01954.
- carbamoyl phosphate [mitochondrion] + L-ornithine [mitochondrion] + 4.64741e-06 prot_KAI7845688.1 [0] → H+ [mitochondrion] + phosphate [mitochondrion] + L-citrulline [mitochondrion]. ornithine carbamoyltransferase;L-ornithine carbamoyltransferase;ornithine carbamoyltransferase, catabolic (EC 2.1.3.3), encoded by KAI7841699.1. KEGG R01398.
- LysW-L-glutamate-5-phosphate + H+ + NADPH → LysW-L-glutamate-5-semialdehyde + phosphate + NADP+ in the chloroplast. [LysW]-L-glutamate 5-phosphate reductase (EC 1.2.1.106), encoded by KAI7844703.1.
- H2O [cytoplasm] + 2 ATP [cytoplasm] + L-glutamine [cytoplasm] + hydrogencarbonate [cytoplasm] → pmet_CARBPSYN-RXN [0]. carbamoyl-phosphate synthetase;glutamine-dependent carbamoyl-phosphate synthase;carbamoyl-phosphate synthase (glutamine-hydrolysing);carbamoyl phosphate synthase;carbamoyl phosphate synthetase (EC 6.3.5.5), encoded by KAI7835730.1 and KAI7841584.1. KEGG R00575.

Genes: KAI7836328.1, KAI7836327.1, KAI7841699.1, KAI7844703.1, KAI7835730.1, KAI7841584.1

Subsystem: L-arginine biosynthesis IV (archaebacteria)